EMBL GEMs Mesorhizobium alhagi CCNWXJ12 2: Alternate Carbon Metabolism
Organism: Mesorhizobium alhagi CCNWXJ12 2
124 reactions and 130 genes.
The model file names no subsystems; reactions are grouped by the subsystem or pathway that their identifiers have in BiGG, VMH, KEGG or MetaCyc, so a group may be only a fragment of its pathway.

1. S-Propane-1,2-diol facilitated transport (12PPDt)
   (S)-Propane-1,2-diol [extracellular space] ⇌ (S)-Propane-1,2-diol [cytosol]
   Genes: WP_008837307.1

2. 5-dehydro-D-gluconate reductase (5DGLCNR), EC 1.1.1.69
   5-Dehydro-D-gluconate + H+ + NADPH ⇌ D-Gluconate + NADP+  (cytosol)
   Genes: WP_008834275.1

3. Gluconokinase (GNK), EC 2.7.1.12
   ATP + D-Gluconate → 6-Phospho-D-gluconate + ADP + H+  (cytosol)
   Genes: WP_008837214.1

4. Arabinose-5-phosphate isomerase (A5PISO), EC 5.3.1.13
   D-Ribulose 5-phosphate ⇌ D-Arabinose 5-phosphate  (cytosol)
   Genes: WP_008835400.1

5. N-acetylmuramate 6-phosphate hydrolase (ACM6PH), EC 4.2.1.126
   N-acetylmuramate 6-phosphate + H2O → N-Acetyl-D-glucosamine 6-phosphate + D-Lactate  (cytosol)
   Genes: WP_008834976.1

6. N-acetylglucosamine-6-phosphate deacetylase (AGDC), EC 3.5.1.25
   N-Acetyl-D-glucosamine 6-phosphate + H2O → Acetate + D-Glucosamine 6-phosphate  (cytosol)
   Genes: WP_008833833.1

7. N-Acetylneuraminate lyase (ACNML), EC 4.1.3.3
   N-Acetylneuraminate → N-Acetyl-D-mannosamine + Pyruvate  (cytosol)
   Genes: WP_008840596.1

8. 2-dehydro-3-deoxy-6-phosphogalactonate aldolase (DDPGALA), EC 4.1.2.55
   2-Dehydro-3-deoxy-D-galactonate 6-phosphate ⇌ Glyceraldehyde 3-phosphate + Pyruvate  (cytosol)
   Genes: WP_008834352.1

9. Methylisocitrate lyase (MCITL2), EC 4.1.3.30
   Methylisocitrate ⇌ Pyruvate + Succinate  (cytosol)
   Genes: WP_050898873.1

10. 3-oxoacid CoA-transferase (Succinyl-CoA: 3-methylbutanoate) (OCOAT2r)
   Succinyl-CoA + 3-Methylbutanoic acid ⇌ Succinate + Isovaleryl-CoA  (cytosol)
   Genes: WP_008836407.1

11. 4-methyl-2-oxopentaoate dehydrogenase (ferredoxin) (VOR1b)
   4-Methyl-2-oxopentanoate + CoA + Ferredoxin (oxidized form 4:2) ⇌ CO2 + H+ + Isovaleryl-CoA + Ferredoxin (reduced form 4:2)  (cytosol)

12. Pyruvate synthase (POR3b)
   2-Oxobutanoate + CoA + Ferredoxin (oxidized form 4:2) ⇌ CO2 + H+ + Propanoyl-CoA + Ferredoxin (reduced form 4:2)  (cytosol)

13. 2-methylcitrate synthase (MCITS), EC 2.3.3.5
   H2O + Oxaloacetate + Propanoyl-CoA → 2-Methylcitrate + CoA + H+  (cytosol)

14. 2-methylcitrate dehydratase (MCITD), EC 4.2.1.79
   2-Methylcitrate → Cis-2-Methylaconitate + H2O  (cytosol)

15. 2-methylisocitrate dehydratase (MICITDr), EC 4.2.1.99
   Cis-2-Methylaconitate + H2O ⇌ Methylisocitrate  (cytosol)
   Genes: WP_008834508.1

16. Phosphate acetyltransferase (PTA2), EC 2.3.1.8
   Phosphate + Propanoyl-CoA → CoA + Propanoyl phosphate  (cytosol)

17. Propionate kinase (PPAKr), EC 2.7.2.15
   ADP + Propanoyl phosphate ⇌ ATP + Propionate (n-C3:0)  (cytosol)
   Genes: WP_008839864.1

18. Acetate-CoA ligase (ADP-forming) (ACCOAL), EC 6.2.1.13
   ATP + CoA + Propionate (n-C3:0) → ADP + Phosphate + Propanoyl-CoA  (cytosol)
   Genes: WP_008834670.1

19. Alcohol dehydrogenase (glycerol) (ALCD19), EC 1.1.1.72
   D-Glyceraldehyde + H+ + NADH ⇌ Glycerol + NAD+  (cytosol)
   Genes: WP_008837858.1

20. Glycerol kinase (GLYK), EC 2.7.1.30
   ATP + Glycerol → ADP + Glycerol 3-phosphate + H+  (cytosol)
   Genes: WP_008837806.1

21. Glycerol-3-phosphate dehydrogenase (NADP) (G3PD2), EC 1.1.1.94
   Glycerol 3-phosphate + NADP+ ⇌ Dihydroxyacetone phosphate + H+ + NADPH  (cytosol)
   Genes: WP_008834615.1

22. L-fuculose 1-phosphate aldolase (FCLPA), EC 4.1.2.17
   L-Fuculose 1-phosphate ⇌ Dihydroxyacetone phosphate + L-Lactaldehyde  (cytosol)
   Genes: WP_008840163.1

23. Rhamnulose-1-phosphate aldolase (RMPA), EC 4.1.2.19
   L-Rhamnulose 1-phosphate ⇌ Dihydroxyacetone phosphate + L-Lactaldehyde  (cytosol)

24. Lactaldehyde dehydrogenase (LCADi), EC 1.2.1.22
   H2O + L-Lactaldehyde + NAD+ → 2 H+ + L-Lactate + NADH  (cytosol)
   Genes: WP_008835295.1 or WP_008837858.1 or WP_008839847.1 or WP_040588205.1 or WP_040589682.1

25. Glycerol-3-phosphatase (G3PT), EC 3.1.3.21
   Glycerol 3-phosphate + H2O → Glycerol + Phosphate  (cytosol)
   Genes: WP_008837841.1 or WP_008838344.1

26. Aldehyde dehydrogenase (phenylacetaldehyde, NAD) (ALDD19xr), EC 1.2.1.5
   H2O + NAD+ + Phenylacetaldehyde ⇌ 2 H+ + NADH + Phenylacetic acid  (cytosol)
   Genes: WP_008835295.1

27. Phenylacetate-CoA ligase (PACCOAL), EC 6.2.1.30
   ATP + CoA + Phenylacetic acid → AMP + Phenylacetyl-CoA + Diphosphate  (cytosol)
   Genes: WP_008838244.1

28. Ring 1,2-phenylacetyl-CoA epoxidase (NADPH) (PACCOAE)
   H+ + NADPH + O2 + Phenylacetyl-CoA → H2O + NADP+ + Ring 1,2-epoxyphenylacetyl-CoA  (cytosol)

29. Ring 1,2-epoxyphenylacetyl-CoA isomerase (oxepin-CoA forming) (REPHACCOAI)
   Ring 1,2-epoxyphenylacetyl-CoA ⇌ 2-oxepin-2(3H)-ylideneacetyl-CoA  (cytosol)
   Genes: WP_008836670.1 or WP_008839304.1

30. Oxepin-CoA hydrolase/ 3-oxo-5,6-dehydrosuberyl-CoA semialdehyde dehydrogenase (NADP+) (OXCOAHDH)
   2-oxepin-2(3H)-ylideneacetyl-CoA + 2 H2O + NADP+ → 3-oxo-5,6-dehydrosuberyl-CoA + 2 H+ + NADPH  (cytosol)
   Genes: WP_008836799.1

31. 3-oxo-5,6-dehydrosuberyl-CoA thiolase (OXDHCOAT), EC 2.3.1.223
   3-oxo-5,6-dehydrosuberyl-CoA + CoA → 2,3-dehydroadipyl-CoA + Acetyl-CoA  (cytosol)
   Genes: (WP_008833963.1 and WP_008836670.1) or (WP_008833963.1 and WP_008839304.1)

32. 2,3-dehydroadipyl-CoA hydratase (DHACOAH), EC 4.2.1.17
   2,3-dehydroadipyl-CoA + H2O ⇌ (3S)-3-Hydroxyadipyl-CoA  (cytosol)
   Genes: WP_008836406.1 or WP_008837627.1

33. 3-hydroxyadipyl-CoA dehydrogenase (NAD+) (HADPCOADH3), EC 1.1.1.35
   (3S)-3-Hydroxyadipyl-CoA + NAD+ ⇌ H+ + NADH + 3-Oxoadipyl-CoA  (cytosol)

34. Acetyl-CoA:hexanoate-CoA transferase (HXCT), EC 2.8.3.8
   Acetyl-CoA + Hexanoate (n-C6:0) → Acetate + Hexanoyl-CoA (n-C6:0CoA)  (cytosol)

35. Aldehyde dehydrogenase (propanal, NADP) (ALDD3y)
   H2O + NADP+ + Propanal → 2 H+ + NADPH + Propionate (n-C3:0)  (cytosol)
   Genes: WP_008839847.1

36. Aldehyde dehydrogenase (butanal, NAD) (ALDD4)
   Butanal + H2O + NAD+ → Butyrate (n-C4:0) + 2 H+ + NADH  (cytosol)
   Genes: WP_040589682.1

37. Allantoate amidohydrolase (ALLTAMH), EC 3.5.3.9
   Allantoate + 2 H+ + 2 H2O → CO2 + 2 Ammonium + (-)-Ureidoglycolate  (cytosol)
   Genes: WP_008836416.1

38. L-fucose isomerase (ARABDI), EC 5.3.1.3
   D Arabinose ⇌ D-Ribulose  (cytosol)
   Genes: WP_008834347.1

39. L-arabinose isomerase (ARAI), EC 5.3.1.4
   L-Arabinose ⇌ L-Ribulose  (cytosol)

40. L-ribulokinase (L-ribulose) (RBK_L1), EC 2.7.1.16
   ATP + L-Ribulose → ADP + H+ + L-Ribulose 5-phosphate  (cytosol)
   Genes: WP_008835006.1

41. L-ribulose-phosphate 4-epimerase (RBP4E), EC 5.1.3.4
   L-Ribulose 5-phosphate ⇌ D-Xylulose 5-phosphate  (cytosol)
   Genes: WP_008834310.1

42. Arginine deiminase (ARGDr), EC 3.5.3.6
   L-Arginine + H2O → L-Citrulline + Ammonium  (cytosol)
   Genes: WP_040584695.1

43. 3,5-cyclic-nucleotide phosphodiesterase (CDGUNPD)
   H2O + Cyclic diguanosine monophosphate → H+ + 5-Phosphoguanylyl(3->5)guanosine  (cytosol)
   Genes: WP_008837422.1 or WP_008837819.1 or WP_008838097.1 or WP_008838386.1 or WP_008840216.1 or WP_008840707.1

44. Cytidine hydrolase (CYTDH), EC 3.2.2.8
   Cytidine + H2O → Cytosine + D-Ribose  (cytosol)
   Genes: WP_008833737.1

45. Ribokinase (RBK), EC 2.7.1.15
   ATP + D-Ribose → ADP + H+ + Alpha-D-Ribose 5-phosphate  (cytosol)
   Genes: WP_008833735.1 or WP_008835000.1 or WP_008836614.1

46. Phosphopentomutase (PPM), EC 5.4.2, 5.4.2.2, 5.4.2.7
   Alpha-D-Ribose 1-phosphate ⇌ Alpha-D-Ribose 5-phosphate  (cytosol)
   Genes: WP_008834049.1 or WP_008838819.1 or WP_008839401.1

47. Ribose 5-phosphate phosphatase (R5PP)
   H2O + Alpha-D-Ribose 5-phosphate → Phosphate + D-Ribose  (cytosol)
   Genes: WP_008837841.1

48. Dihydroxyacetone phosphotransferase (DHAPT), EC 2.7.1.121
   Dihydroxyacetone + Phosphoenolpyruvate → Dihydroxyacetone phosphate + Pyruvate  (cytosol)
   Genes: (WP_008838762.1 and WP_008838763.1 and WP_008838767.1 and WP_008839257.1 and WP_040587779.1) or (WP_008838762.1 and WP_008838767.1 and WP_008839257.1 and WP_040587779.1 and WP_085983864.1)

49. Deoxyribokinase (DRBK), EC 2.7.1.15
   ATP + Deoxyribose → 2-Deoxy-D-ribose 5-phosphate + ADP + H+  (cytosol)
   Genes: WP_008833735.1 or WP_008836614.1

50. Deoxyribose-phosphate aldolase (DRPA), EC 4.1.2.4
   2-Deoxy-D-ribose 5-phosphate → Acetaldehyde + Glyceraldehyde 3-phosphate  (cytosol)
   Genes: WP_008833818.1

51. Aldehyde dehydrogenase (acetaldehyde, NAD) (ALDD2x), EC 1.2.1.5
   Acetaldehyde + H2O + NAD+ → Acetate + 2 H+ + NADH  (cytosol)
   Genes: WP_008834688.1 or WP_008836564.1 or WP_008838234.1 or WP_008839847.1 or WP_008840581.1 or WP_040588205.1 or WP_040589682.1

52. Aldehyde dehydrogenase (acetaldehyde, NADP) (ALDD2y), EC 1.2.1.5
   Acetaldehyde + H2O + NADP+ → Acetate + 2 H+ + NADPH  (cytosol)
   Genes: WP_008839847.1

53. Phosphopentomutase 2 (deoxyribose) (PPM2), EC 5.4.2.7
   2-Deoxy-D-ribose 1-phosphate ⇌ 2-Deoxy-D-ribose 5-phosphate  (cytosol)
   Genes: WP_008834049.1

54. D(-)-tartrate dehydratase (DTARTD), EC 4.2.1.81
   D-tartrate → H2O + Oxaloacetate  (cytosol)
   Genes: WP_008837424.1

55. L-fucose isomerase (FCI), EC 5.3.1.3
   L-Fucose ⇌ L-fuculose  (cytosol)

56. L-fuculokinase (FCLK), EC 2.7.1.51
   ATP + L-fuculose → ADP + L-Fuculose 1-phosphate + H+  (cytosol)
   Genes: WP_040586625.1

57. Fructoselysine Kinase (FRULYSK)
   ATP + Fructoselysine → ADP + Fructoselysine Phosphate + H+  (cytosol)
   Genes: WP_040589189.1

58. Fructoselysine phosphate deglycase (FRULYSDG)
   Fructoselysine Phosphate + H2O ⇌ D-Glucose 6-phosphate + L-Lysine  (cytosol)
   Genes: WP_008840284.1

59. Phosphoglucomutase (PGMT), EC 5.4.2.5
   D-Glucose 1-phosphate ⇌ D-Glucose 6-phosphate  (cytosol)
   Genes: WP_008838819.1 or WP_008839251.1

60. Alpha,alpha-trehalose-phosphate synthase (UDP-forming) (TRE6PS), EC 2.4.1.15
   D-Glucose 6-phosphate + UDPglucose → H+ + Alpha,alpha'-Trehalose 6-phosphate + UDP  (cytosol)
   Genes: WP_008834190.1 or WP_008840522.1

61. Trehalose-6-phosphate hydrolase (TRE6PH), EC 3.2.1.93
   H2O + Alpha,alpha'-Trehalose 6-phosphate → D-Glucose 6-phosphate + D-Glucose  (cytosol)
   Genes: WP_040588373.1

62. Xylose isomerase (XYLI2), EC 5.3.1.5
   D-Glucose ⇌ D-Fructose  (cytosol)
   Genes: WP_008835191.1

63. Hexokinase (D-fructose:ATP) (HEX7), EC 2.7.1.4
   ATP + D-Fructose → ADP + D-Fructose 6-phosphate + H+  (cytosol)
   Genes: WP_008834312.1 or WP_008839392.1

64. D-fructose 6-phosphate phosphatase (F6PP)
   D-Fructose 6-phosphate + H2O → D-Fructose + Phosphate  (cytosol)
   Genes: WP_008837841.1

65. Mannose-6-phosphate isomerase (MAN6PI), EC 5.3.1.8
   D-Mannose 6-phosphate ⇌ D-Fructose 6-phosphate  (cytosol)
   Genes: WP_008834192.1

66. Sorbitol-6-phosphate dehydrogenase (SBTPD), EC 1.1.1.140
   NAD+ + D-Sorbitol 6-phosphate ⇌ D-Fructose 6-phosphate + H+ + NADH  (cytosol)
   Genes: WP_008837245.1

67. Trehalose-phosphatase (TRE6PP), EC 3.1.3.12
   H2O + Alpha,alpha'-Trehalose 6-phosphate → Phosphate + Trehalose  (cytosol)
   Genes: WP_008839864.1 or WP_008840522.1

68. Maltose trehalose isomerase (MTI), EC 5.4.99.16
   Trehalose ⇌ Maltose  (cytosol)

69. Glycerol-2-phosphate phosphatase (G2PP), EC 3.1.3.19
   Glycerol 2-phosphate + H2O → Glycerol + Phosphate  (cytosol)
   Genes: WP_008834648.1

70. Galactarate dehydratase (GALCTD), EC 4.2.1.42
   D-Galactarate → 5-Dehydro-4-deoxy-D-glucarate + H2O  (cytosol)
   Genes: WP_008834565.1

71. 5-dehydro-4-deoxyglucarate aldolase (GLCRAL), EC 4.1.2.20
   5-Dehydro-4-deoxy-D-glucarate → 2-Hydroxy-3-oxopropanoate + Pyruvate  (cytosol)
   Genes: WP_008835096.1

72. Hydroxypyruvate isomerase (HPYRI), EC 5.3.1.22
   Hydroxypyruvate ⇌ 2-Hydroxy-3-oxopropanoate  (cytosol)
   Genes: WP_008840639.1 or WP_040587239.1

73. Tartronate semialdehyde reductase (TRSARr), EC 1.1.1.60
   2-Hydroxy-3-oxopropanoate + H+ + NADH ⇌ (R)-Glycerate + NAD+  (cytosol)
   Genes: WP_008838065.1

74. Galactonate dehydratase (GALCTND), EC 4.2.1.6
   D-Galactonate → 2-Dehydro-3-deoxy-D-galactonate + H2O  (cytosol)
   Genes: WP_008834352.1 or WP_008835648.1

75. 2-dehydro-3-deoxygalactonokinase (DDGALK), EC 2.7.1.58
   2-Dehydro-3-deoxy-D-galactonate + ATP → 2-Dehydro-3-deoxy-D-galactonate 6-phosphate + ADP + H+  (cytosol)
   Genes: WP_008834353.1

76. Aldose-1-epimerase (GALM2pp), EC 5.1.3.3
   Beta D-Galactose → D-Galactose  (periplasm)
   Genes: WP_008835435.1

77. A-galactosidase (melibiose) (GALS3), EC 3.2.1.22
   H2O + Melibiose → D-Galactose + D-Glucose  (cytosol)
   Genes: WP_008836959.1 or WP_085983959.1

78. Galactokinase (GALKr), EC 2.7.1.6
   ATP + D-Galactose ⇌ ADP + Alpha-D-Galactose 1-phosphate + H+  (cytosol)

79. UDPglucose--hexose-1-phosphate uridylyltransferase (UGLT), EC 2.7.7.12
   Alpha-D-Galactose 1-phosphate + UDPglucose ⇌ D-Glucose 1-phosphate + UDPgalactose  (cytosol)

80. UDPglucose 4-epimerase (UDPG4E), EC 5.1.3.2
   UDPglucose ⇌ UDPgalactose  (cytosol)
   Genes: WP_008833664.1 or WP_008833665.1 or WP_008834288.1 or WP_008835793.1 or WP_008836972.1 or WP_008838831.1 or WP_008838892.1 or WP_085984070.1

81. Glucarate dehydratase (GLCRD), EC 4.2.1.40
   D-Glucarate → 5-Dehydro-4-deoxy-D-glucarate + H2O  (cytosol)
   Genes: WP_008837587.1

82. Glucuronate isomerase (D-glucuronate) (GUI1), EC 5.3.1.12
   D-Glucuronate ⇌ D-Fructuronate  (cytosol)
   Genes: WP_008836371.1

83. Mannonate oxidoreductase (MANAO), EC 1.1.1.57
   D-Mannonate + NAD+ ⇌ D-Fructuronate + H+ + NADH  (cytosol)
   Genes: WP_008833799.1 or WP_008836370.1

84. Glucuronate isomerase (D-galacturonate) (GUI2), EC 5.3.1.12
   D-Galacturonate ⇌ D-Tagaturonate  (cytosol)
   Genes: WP_008836371.1

85. Hydroxypyruvate reductase (NADH) (HPYRRx), EC 1.1.1.81
   H+ + Hydroxypyruvate + NADH → (R)-Glycerate + NAD+  (cytosol)
   Genes: WP_008834060.1 or WP_008834328.1 or WP_008834592.1 or WP_008840187.1

86. Hydroxypyruvate reductase (NADPH) (HPYRRy), EC 1.1.1.81
   H+ + Hydroxypyruvate + NADPH → (R)-Glycerate + NADP+  (cytosol)
   Genes: WP_008834328.1 or WP_008840187.1

87. L-idonate 5-dehydrogenase (IDOND), EC 1.1.1.366
   5-Dehydro-D-gluconate + H+ + NADH ⇌ L-Idonate + NAD+  (cytosol)
   Genes: WP_008836655.1

88. L-indonate 5-dehydrogenase (NADP) (IDOND2), EC 1.1.1.264
   5-Dehydro-D-gluconate + H+ + NADPH → L-Idonate + NADP+  (cytosol)
   Genes: WP_008836655.1

89. Ketoinositol reductase (INOSR)
   Myo-Inositol + NADP+ ⇌ H+ + NADPH + 2-Inosose  (cytosol)
   Genes: WP_008834240.1 or WP_040584509.1

90. B-galactosidase (LACZpp), EC 3.2.1.23
   H2O + Lactose → D-Galactose + D-Glucose  (periplasm)

91. Malate decarboxylating oxidoreductase (decarboxylating) (MALDDH), EC 1.1.1.83
   D-Malate + NAD+ → CO2 + NADH + Pyruvate  (cytosol)
   Genes: WP_008838962.1 or WP_008840184.1

92. Maltodextrin glucosidase (maltoheptaose) (MLTG5), EC 3.2.1.20
   H2O + Maltoheptaose → D-Glucose + Maltohexaose  (cytosol)
   Genes: WP_040588373.1

93. Maltodextrin glucosidase (maltohexaose) (MLTG4), EC 3.2.1.20
   H2O + Maltohexaose → D-Glucose + Maltopentaose  (cytosol)
   Genes: WP_040588373.1

94. Maltodextrin glucosidase (maltopentaose) (MLTG3), EC 3.2.1.74
   H2O + Maltopentaose → D-Glucose + Maltotetraose  (cytosol)
   Genes: WP_040588373.1

95. Maltodextrin glucosidase (maltotetraose) (MLTG2)
   H2O + Maltotetraose → D-Glucose + Maltotriose  (cytosol)
   Genes: WP_040588373.1

96. Maltodextrin glucosidase (maltotriose) (MLTG1), EC 3.2.1.20
   H2O + Maltotriose → D-Glucose + Maltose  (cytosol)
   Genes: WP_040588373.1

97. Methylmalonyl-CoA mutase (MMM2), EC 5.4.99.2
   Succinyl-CoA → (R)-Methylmalonyl-CoA  (cytosol)
   Genes: (WP_008838243.1 and WP_008838246.1) or (WP_008839471.1 and WP_008839472.1)

98. Methylmalonyl-CoA epimerase (MME), EC 5.1.99.1
   (R)-Methylmalonyl-CoA ⇌ (S)-Methylmalonyl-CoA  (cytosol)
   Genes: WP_008835520.1 or WP_008836427.1

99. D-mannonate hydrolyase (MNNH), EC 4.2.1.8
   D-Mannonate → 2-Dehydro-3-deoxy-D-gluconate + H2O  (cytosol)
   Genes: WP_008836369.1

100. 2-dehydro-3-deoxygluconokinase (DDGLK), EC 2.7.1.45
   2-Dehydro-3-deoxy-D-gluconate + ATP → 2-Dehydro-3-deoxy-D-gluconate 6-phosphate + ADP + H+  (cytosol)
   Genes: WP_008836848.1

101. 2-oxopent-4-enoate hydratase (OP4ENH), EC 4.2.1.80
   H2O + 2-Oxopent-4-enoate → 4-Hydroxy-2-oxopentanoate  (cytosol)
   Genes: WP_008838267.1

102. 4-hydroxy-2-oxopentanoate aldolase (HOPNTAL), EC 4.1.3.39
   4-Hydroxy-2-oxopentanoate → Acetaldehyde + Pyruvate  (cytosol)

103. Phosphoglycolate phosphatase (PGLYCP), EC 3.1.3.18
   2-Phosphoglycolate + H2O → Glycolate + Phosphate  (cytosol)
   Genes: WP_008835639.1 or WP_008836345.1 or WP_008837862.1 or WP_008837973.1 or WP_008840811.1

104. Glycolate oxidase (GLYCTO2)
   Glycolate + Ubiquinone-8 → Glyoxylate + Ubiquinol-8  (cytosol)
   Genes: (WP_008838638.1 and WP_008838640.1) or (WP_008838638.1 and WP_008838640.1 and WP_008838642.1)

105. Glycolate oxidase (GLYCTO3)
   Glycolate + Menaquinone 8 → Glyoxylate + Menaquinol 8  (cytosol)
   Genes: (WP_008838638.1 and WP_008838640.1) or (WP_008838638.1 and WP_008838640.1 and WP_008838642.1)

106. Glycolate oxidase (GLYCTO4)
   2-Demethylmenaquinone 8 + Glycolate → 2-Demethylmenaquinol 8 + Glyoxylate  (cytosol)
   Genes: (WP_008838638.1 and WP_008838640.1) or (WP_008838638.1 and WP_008838640.1 and WP_008838642.1)

107. Phosphomannomutase (PMANM), EC 5.4.2.8
   D-Mannose 1-phosphate ⇌ D-Mannose 6-phosphate  (cytosol)
   Genes: WP_008838819.1

108. Mannose 6-phosphate phosphatase (MN6PP)
   H2O + D-Mannose 6-phosphate → D-Mannose + Phosphate  (cytosol)
   Genes: WP_008837841.1

109. Hexokinase (D-mannose:ATP) (HEX4), EC 2.7.1.7
   ATP + D-Mannose → ADP + H+ + D-Mannose 6-phosphate  (cytosol)

110. L-rhamnose isomerase (RMI), EC 5.3.1.14
   L-Rhamnose ⇌ L-Rhamnulose  (cytosol)
   Genes: WP_008837244.1

111. Rhamnulokinase (RMK), EC 2.7.1.5
   ATP + L-Rhamnulose → ADP + H+ + L-Rhamnulose 1-phosphate  (cytosol)

112. Sucrose hydrolyzing enzyme (SUCR), EC 3.2.1.48
   H2O + Sucrose → D-Fructose + D-Glucose  (cytosol)
   Genes: WP_040588373.1

113. Taurine dioxygenase (TAUDO), EC 1.14.11.17
   2-Oxoglutarate + O2 + Taurine → Aminoacetaldehyde + CO2 + H+ + Sulfite + Succinate  (cytosol)
   Genes: WP_085983954.1

114. Uridine hydrolase (URIH), EC 3.2.2.3
   H2O + Uridine → D-Ribose + Uracil  (cytosol)
   Genes: WP_008833737.1

115. Xylose isomerase (XYLI1), EC 5.3.1.5
   D-Xylose ⇌ D-Xylulose  (cytosol)
   Genes: WP_008835191.1

116. Xylulokinase (XYLK), EC 2.7.1.17
   ATP + D-Xylulose → ADP + H+ + D-Xylulose 5-phosphate  (cytosol)
   Genes: WP_008835190.1

117. L-xylulokinase (XYLK2), EC 2.7.1.53
   ATP + L-Xylulose → ADP + H+ + L-Xylulose 5-phosphate  (cytosol)
   Genes: WP_008840030.1

118. L-xylulose 5-phosphate 3-epimerase (X5PL3E), EC 5.1.3.22
   L-Xylulose 5-phosphate → L-Ribulose 5-phosphate  (cytosol)

119. Formyl-CoA Transferase (FORCT), EC 2.8.3.16
   Formyl-CoA + Oxalate ⇌ Formate + Oxalyl-CoA  (cytosol)
   Genes: WP_008835920.1

120. Oxalyl-CoA decarboxylase (OXCDC), EC 4.1.1.8
   H+ + Oxalyl-CoA → CO2 + Formyl-CoA  (cytosol)
   Genes: WP_008835921.1

121. Gamma-glutamyl-gamma aminobutyric acid dehydrogenase (GGGABADr), EC 1.2.1.-
   Gamma-glutamyl-gamma-butyraldehyde + H2O + NADP+ ⇌ Gamma-glutamyl-gamma aminobutyric acid + 2 H+ + NADPH  (cytosol)
   Genes: WP_040588205.1

122. Gamma-glutamyl-gamma-aminobutyric acid hydrolase (GGGABAH), EC 3.5.1.94
   Gamma-glutamyl-gamma aminobutyric acid + H2O → 4-Aminobutanoate + L-Glutamate  (cytosol)
   Genes: WP_008835234.1

123. Gamma glutamyl putrescine synthase (GGPTRCS), EC 6.3.1.11
   ATP + L-Glutamate + Putrescine → ADP + Gamma-glutamyl-putrescine + H+ + Phosphate  (cytosol)
   Genes: WP_008835223.1

124. Gamma glutamyl putrescine oxidase (GGPTRCO)
   Gamma-glutamyl-putrescine + H2O + O2 → Gamma-glutamyl-gamma-butyraldehyde + Hydrogen peroxide + Ammonium  (cytosol)
   Genes: WP_008838597.1